L-lysine biosynthesis via DAP pathway in Vibrio inusitatus NBRC 102082

Class: Amino-acid biosynthesis. Proteins placed by automatic annotation (unreviewed entries).

Sub-pathway: (S)-tetrahydrodipicolinate from L-aspartate
Step 1 of 4: aspartate kinase (EC 2.7.2.4). Genes: VIN01S_31790 (A0A4Y3HZ99), VIN01S_32660 (A0A4Y3I0S4)
  L-aspartate + ATP = 4-phospho-L-aspartate + ADP [RHEA:23776]
Step 1 of 4: aspartate kinase (EC 2.7.2.4); homoserine dehydrogenase (EC 1.1.1.3). Genes: thrA (VIN01S_14120, A0A4Y3HU76), metL (VIN01S_21360, A0A4Y3HXA4)
  L-aspartate + ATP = 4-phospho-L-aspartate + ADP [RHEA:23776]
  L-homoserine + NAD(+) = L-aspartate 4-semialdehyde + NADH + H(+) [RHEA:15757]
  L-homoserine + NADP(+) = L-aspartate 4-semialdehyde + NADPH + H(+) [RHEA:15761]
Step 2 of 4: aspartate-semialdehyde dehydrogenase (EC 1.2.1.11). Genes: asd (VIN01S_24590, A0A4Y3HX89), asd (VIN01S_34300, A0A4Y3HZP3)
  L-aspartate 4-semialdehyde + phosphate + NADP(+) = 4-phospho-L-aspartate + NADPH + H(+) [RHEA:24284]
Step 3 of 4: 4-hydroxy-tetrahydrodipicolinate synthase (EC 4.3.3.7). Genes: dapA (VIN01S_01960, A0A4Y3HRK2)
  L-aspartate 4-semialdehyde + pyruvate = (2S,4S)-4-hydroxy-2,3,4,5-tetrahydrodipicolinate + H2O + H(+) [RHEA:34171]
Step 4 of 4: 4-hydroxy-tetrahydrodipicolinate reductase (EC 1.17.1.8). Genes: dapB (VIN01S_13940, A0A4Y3HV07)
  (S)-2,3,4,5-tetrahydrodipicolinate + NAD(+) + H2O = (2S,4S)-4-hydroxy-2,3,4,5-tetrahydrodipicolinate + NADH + H(+) [RHEA:35323]
  (S)-2,3,4,5-tetrahydrodipicolinate + NADP(+) + H2O = (2S,4S)-4-hydroxy-2,3,4,5-tetrahydrodipicolinate + NADPH + H(+) [RHEA:35331]

Sub-pathway: LL-2,6-diaminopimelate from (S)-tetrahydrodipicolinate (succinylase route)
Step 1 of 3: 2,3,4,5-tetrahydropyridine-2,6-dicarboxylate N-succinyltransferase (EC 2.3.1.117). Genes: dapD (VIN01S_19200, A0A4Y3HVJ8)
  (S)-2,3,4,5-tetrahydrodipicolinate + succinyl-CoA + H2O = (S)-2-succinylamino-6-oxoheptanedioate + CoA [RHEA:17325]
Step 3 of 3: succinyl-diaminopimelate desuccinylase (EC 3.5.1.18). Genes: dapE (VIN01S_02000, A0A4Y3HQQ4)
  N-succinyl-(2S,6S)-2,6-diaminopimelate + H2O = (2S,6S)-2,6-diaminopimelate + succinate [RHEA:22608]

Sub-pathway: DL-2,6-diaminopimelate from LL-2,6-diaminopimelate
Step 1 of 1: diaminopimelate epimerase (EC 5.1.1.7). Genes: dapF (VIN01S_20150, A0A4Y3HW58)
  (2S,6S)-2,6-diaminopimelate = meso-2,6-diaminopimelate [RHEA:15393]

Sub-pathway: L-lysine from DL-2,6-diaminopimelate
Step 1 of 1: diaminopimelate decarboxylase (EC 4.1.1.20). Genes: lysA (VIN01S_20140, A0A4Y3HWV8), lysA (VIN01S_30830, A0A4Y3HYM3)
  meso-2,6-diaminopimelate + H(+) = L-lysine + CO2 [RHEA:15101]
